Organism: Gluconacetobacter diazotrophicus PA1 5. Proteins placed by automatic annotation (unreviewed entries).

Other members. Genes: nifB (GDI0430, A9H5T3), nifE (GDI0439, A9H5X1), nifN (GDI0440, A9H5X4)

Pathway: Fe-Mo cofactor biosynthesis (cofactor biosynthesis) in Gluconacetobacter diazotrophicus PA1 5.
